Fatty acid degradation - Camelina sativa (false flax)
KEGG pathway csat00071
Organism: Camelina sativa (false flax) (Eukaryotes > Plants > Eudicots > Mustard family)
The steps and any description are KEGG's general ones. This genome's genes are matched to them by orthology.
Class: Metabolism > Lipid metabolism

beta-Oxidation (module M00087, complete in this genome)
(1) Palmitoyl-CoA => trans-Hexadec-2-enoyl-CoA. Palmitoyl-CoA + FAD <=> trans-Hexadec-2-enoyl-CoA + FADH2 (R01279, EC 1.3.3.6). Catalysed by acyl-CoA oxidase: 104711730, 104718683, 104723425, 104727159, 104731909, 104739183, 104742877, 104754789, 104762678, 104764178, 104781021, 104784208, 104785976, 104791430, 104792336.
(2) trans-Hexadec-2-enoyl-CoA <=> (S)-3-Hydroxyhexadecanoyl-CoA. (S)-3-Hydroxyhexadecanoyl-CoA <=> trans-Hexadec-2-enoyl-CoA + H2O (R04738, EC 4.2.1.17). Catalysed by enoyl-CoA hydratase: 104718754, 104723503, 104732002; enoyl-CoA hydratase/3-hydroxyacyl-CoA dehydrogenase: 104717299, 104730438, 104764393.
(3) (S)-3-Hydroxyhexadecanoyl-CoA <=> 3-Oxopalmitoyl-CoA. (S)-3-Hydroxyhexadecanoyl-CoA + NAD+ <=> 3-Oxopalmitoyl-CoA + NADH + H+ (R04737, EC 1.1.1.211, 1.1.1.35). Catalysed by enoyl-CoA hydratase/3-hydroxyacyl-CoA dehydrogenase: 104717299, 104730438, 104764393.
(4) 3-Oxopalmitoyl-CoA <=> Tetradecanoyl-CoA + Acetyl-CoA. Tetradecanoyl-CoA + Acetyl-CoA <=> CoA + 3-Oxopalmitoyl-CoA (R03991, EC 2.3.1.16). Catalysed by acetyl-CoA acyltransferase 1: 109125386.
(5) Tetradecanoyl-CoA => trans-Tetradec-2-enoyl-CoA. Tetradecanoyl-CoA + FAD <=> trans-Tetradec-2-enoyl-CoA + FADH2 (R03990, EC 1.3.3.6). Catalysed by acyl-CoA oxidase: 104711730, 104718683, 104723425, 104727159, 104731909, 104739183, 104742877, 104754789, 104762678, 104764178, 104781021, 104784208, 104785976, 104791430, 104792336.
(6) trans-Tetradec-2-enoyl-CoA <=> (S)-3-Hydroxytetradecanoyl-CoA. (S)-3-Hydroxytetradecanoyl-CoA <=> trans-Tetradec-2-enoyl-CoA + H2O (R04740, EC 4.2.1.17). Catalysed by enoyl-CoA hydratase: 104718754, 104723503, 104732002; enoyl-CoA hydratase/3-hydroxyacyl-CoA dehydrogenase: 104717299, 104730438, 104764393.
(7) (S)-3-Hydroxytetradecanoyl-CoA <=> 3-Oxotetradecanoyl-CoA. (S)-3-Hydroxytetradecanoyl-CoA + NAD+ <=> 3-Oxotetradecanoyl-CoA + NADH (R04739, EC 1.1.1.211, 1.1.1.35). Catalysed by enoyl-CoA hydratase/3-hydroxyacyl-CoA dehydrogenase: 104717299, 104730438, 104764393.
(8) 3-Oxotetradecanoyl-CoA <=> Lauroyl-CoA + Acetyl-CoA. Lauroyl-CoA + Acetyl-CoA <=> CoA + 3-Oxotetradecanoyl-CoA (R03858, EC 2.3.1.16). Catalysed by acetyl-CoA acyltransferase 1: 109125386.
(9) Lauroyl-CoA => 2-trans-Dodecenoyl-CoA. Lauroyl-CoA + FAD <=> 2-trans-Dodecenoyl-CoA + FADH2 (R03857, EC 1.3.3.6). Catalysed by acyl-CoA oxidase: 104711730, 104718683, 104723425, 104727159, 104731909, 104739183, 104742877, 104754789, 104762678, 104764178, 104781021, 104784208, 104785976, 104791430, 104792336.
(10) 2-trans-Dodecenoyl-CoA <=> (S)-3-Hydroxydodecanoyl-CoA. (S)-3-Hydroxydodecanoyl-CoA <=> 2-trans-Dodecenoyl-CoA + H2O (R04170, EC 4.2.1.17). Catalysed by enoyl-CoA hydratase: 104718754, 104723503, 104732002; enoyl-CoA hydratase/3-hydroxyacyl-CoA dehydrogenase: 104717299, 104730438, 104764393.
(11) (S)-3-Hydroxydodecanoyl-CoA <=> 3-Oxododecanoyl-CoA. (S)-3-Hydroxydodecanoyl-CoA + NAD+ <=> 3-Oxododecanoyl-CoA + NADH + H+ (R04741, EC 1.1.1.211, 1.1.1.35). Catalysed by enoyl-CoA hydratase/3-hydroxyacyl-CoA dehydrogenase: 104717299, 104730438, 104764393.
(12) 3-Oxododecanoyl-CoA <=> Decanoyl-CoA + Acetyl-CoA. Decanoyl-CoA + Acetyl-CoA <=> CoA + 3-Oxododecanoyl-CoA (R04742, EC 2.3.1.16). Catalysed by acetyl-CoA acyltransferase 1: 109125386.
(13) Decanoyl-CoA => trans-Dec-2-enoyl-CoA. Decanoyl-CoA + FAD <=> trans-Dec-2-enoyl-CoA + FADH2 (R04754, EC 1.3.3.6). Catalysed by acyl-CoA oxidase: 104711730, 104718683, 104723425, 104727159, 104731909, 104739183, 104742877, 104754789, 104762678, 104764178, 104781021, 104784208, 104785976, 104791430, 104792336.
(14) trans-Dec-2-enoyl-CoA <=> (S)-Hydroxydecanoyl-CoA. (S)-Hydroxydecanoyl-CoA <=> trans-Dec-2-enoyl-CoA + H2O (R04744, EC 4.2.1.17). Catalysed by enoyl-CoA hydratase: 104718754, 104723503, 104732002; enoyl-CoA hydratase/3-hydroxyacyl-CoA dehydrogenase: 104717299, 104730438, 104764393.
(15) (S)-Hydroxydecanoyl-CoA <=> 3-Oxodecanoyl-CoA. (S)-Hydroxydecanoyl-CoA + NAD+ <=> 3-Oxodecanoyl-CoA + NADH + H+ (R04743, EC 1.1.1.211, 1.1.1.35). Catalysed by enoyl-CoA hydratase/3-hydroxyacyl-CoA dehydrogenase: 104717299, 104730438, 104764393.
(16) 3-Oxodecanoyl-CoA <=> Octanoyl-CoA + Acetyl-CoA. Octanoyl-CoA + Acetyl-CoA <=> CoA + 3-Oxodecanoyl-CoA (R03778, EC 2.3.1.16). Catalysed by acetyl-CoA acyltransferase 1: 109125386.
(17) Octanoyl-CoA => trans-Oct-2-enoyl-CoA. Octanoyl-CoA + FAD <=> trans-Oct-2-enoyl-CoA + FADH2 (R03777, EC 1.3.3.6). Catalysed by acyl-CoA oxidase: 104711730, 104718683, 104723425, 104727159, 104731909, 104739183, 104742877, 104754789, 104762678, 104764178, 104781021, 104784208, 104785976, 104791430, 104792336.
(18) trans-Oct-2-enoyl-CoA <=> (S)-3-Hydroxyoctanoyl-CoA. (S)-3-Hydroxyoctanoyl-CoA <=> trans-Oct-2-enoyl-CoA + H2O (R04746, EC 4.2.1.17). Catalysed by enoyl-CoA hydratase: 104718754, 104723503, 104732002; enoyl-CoA hydratase/3-hydroxyacyl-CoA dehydrogenase: 104717299, 104730438, 104764393.
(19) (S)-3-Hydroxyoctanoyl-CoA <=> 3-Oxooctanoyl-CoA. (S)-3-Hydroxyoctanoyl-CoA + NAD+ <=> 3-Oxooctanoyl-CoA + NADH + H+ (R04745, EC 1.1.1.211, 1.1.1.35). Catalysed by enoyl-CoA hydratase/3-hydroxyacyl-CoA dehydrogenase: 104717299, 104730438, 104764393.
(20) 3-Oxooctanoyl-CoA <=> Hexanoyl-CoA + Acetyl-CoA. Hexanoyl-CoA + Acetyl-CoA <=> CoA + 3-Oxooctanoyl-CoA (R04747, EC 2.3.1.16). Catalysed by acetyl-CoA acyltransferase 1: 109125386.
(21) Hexanoyl-CoA => trans-Hex-2-enoyl-CoA. Hexanoyl-CoA + FAD <=> trans-Hex-2-enoyl-CoA + FADH2 (R04751, EC 1.3.3.6). Catalysed by acyl-CoA oxidase: 104711730, 104718683, 104723425, 104727159, 104731909, 104739183, 104742877, 104754789, 104762678, 104764178, 104781021, 104784208, 104785976, 104791430, 104792336.
(22) trans-Hex-2-enoyl-CoA <=> (S)-Hydroxyhexanoyl-CoA. (S)-Hydroxyhexanoyl-CoA <=> trans-Hex-2-enoyl-CoA + H2O (R04749, EC 4.2.1.17). Catalysed by enoyl-CoA hydratase: 104718754, 104723503, 104732002; enoyl-CoA hydratase/3-hydroxyacyl-CoA dehydrogenase: 104717299, 104730438, 104764393.
(23) (S)-Hydroxyhexanoyl-CoA <=> 3-Oxohexanoyl-CoA. (S)-Hydroxyhexanoyl-CoA + NAD+ <=> 3-Oxohexanoyl-CoA + NADH + H+ (R04748, EC 1.1.1.211, 1.1.1.35). Catalysed by enoyl-CoA hydratase/3-hydroxyacyl-CoA dehydrogenase: 104717299, 104730438, 104764393.
(24) 3-Oxohexanoyl-CoA <=> Butanoyl-CoA + Acetyl-CoA. Acetyl-CoA + Butanoyl-CoA <=> CoA + 3-Oxohexanoyl-CoA (R01177, EC 2.3.1.16, 2.3.1.9). Catalysed by acetyl-CoA C-acetyltransferase: 104725305, 104728486, 104760119, 104760804, 104772059, 109124542, 109124786; acetyl-CoA acyltransferase 1: 109125386.
(25) Butanoyl-CoA => Crotonoyl-CoA. Butanoyl-CoA + FAD <=> FADH2 + Crotonoyl-CoA (R01175, EC 1.3.3.6). Catalysed by acyl-CoA oxidase: 104711730, 104718683, 104723425, 104727159, 104731909, 104739183, 104742877, 104754789, 104762678, 104764178, 104781021, 104784208, 104785976, 104791430, 104792336.
(26) Crotonoyl-CoA <=> (S)-3-Hydroxybutanoyl-CoA. (S)-3-Hydroxybutanoyl-CoA <=> Crotonoyl-CoA + H2O (R03026, EC 4.2.1.17). Catalysed by enoyl-CoA hydratase: 104718754, 104723503, 104732002; enoyl-CoA hydratase/3-hydroxyacyl-CoA dehydrogenase: 104717299, 104730438, 104764393.
(27) (S)-3-Hydroxybutanoyl-CoA <=> Acetoacetyl-CoA. (S)-3-Hydroxybutanoyl-CoA + NAD+ <=> Acetoacetyl-CoA + NADH + H+ (R01975, EC 1.1.1.35). Catalysed by enoyl-CoA hydratase/3-hydroxyacyl-CoA dehydrogenase: 104717299, 104730438, 104764393.
(28) Acetoacetyl-CoA <=> Acetyl-CoA. 2 Acetyl-CoA <=> CoA + Acetoacetyl-CoA (R00238, EC 2.3.1.16, 2.3.1.9). Catalysed by acetyl-CoA C-acetyltransferase: 104725305, 104728486, 104760119, 104760804, 104772059, 109124542, 109124786; acetyl-CoA acyltransferase 1: 109125386.

Further reactions
- Hexadecanoic acid <=> Palmitoyl-CoA. ATP + Hexadecanoic acid + CoA <=> AMP + Palmitoyl-CoA + Diphosphate (R01280, EC 6.2.1.3). Catalysed by long-chain-fatty-acid---CoA ligase: 104699492, 104702542, 104704077, 104707043, 104707388, 104713428, 104714806, 104717907, LACS6 (104718436), 104719049, 104719445, 104722623, 104731083, 104732271, 104736756, 104742468, 104744759, 104746892, 104747121, 104751654, 104753111, 104758249, 104764277, 104766298, 104766484, 104771203, 104779241, 104783313, 104784574, 104784575, 104788806, 104790454, 104793712.
- cis,cis-3,6-Dodecadienoyl-CoA <=> trans,cis-Lauro-2,6-dienoyl-CoA (R04756, EC 5.3.3.8). Catalysed by Delta3-Delta2-enoyl-CoA isomerase: 104718990, 104723761, 104732201.
- Primary alcohol <=> Aldehyde. Primary alcohol + NAD+ <=> Aldehyde + NADH + H+ (R00623, EC 1.1.1.1). Catalysed by S-(hydroxymethyl)glutathione dehydrogenase / alcohol dehydrogenase: 104725030, 104725223, 104727852, 104731305, 104740947, 104740948, 104756592, 104756593, 104760556, 104760745, 104770782, 104771091, 104771547, 104776365, 104786209; alcohol dehydrogenase class-P: 104702484, 104706788, 104715866, 104736498, 104741870, 104751610, 104753139, 104757641, 104770943, 104773687, 104777300, 109124865.
- Aldehyde <=> Fatty acid. Aldehyde + NAD+ + H2O <=> Fatty acid + NADH + H+ (R00631, EC 1.2.1.3). Catalysed by aldehyde dehydrogenase (NAD+): 104711276, 104716502, 104716719, 104721144, 104721379, 104721380, 104729556, 104729807, 104741078, 104742162, 104756741, 104756743, 104757945, 104776500, 104777561, 104780612, 104791009; aldehyde dehydrogenase family 7 member A1: 104742930, 104758760, 104778346.

Modules complete in this genome
- beta-Oxidation, acyl-CoA synthesis (M00086)
- beta-Oxidation (M00087)
